EMBL GEMs Methylocapsa palsarum NE2: Cysteine Metabolism
Organism: Methylocapsa palsarum NE2
10 reactions and 23 genes.
The model file names no subsystems; reactions are grouped by the subsystem or pathway that their identifiers have in BiGG, VMH, KEGG or MetaCyc, so a group may be only a fragment of its pathway.

- Cys-Gly + H2O -> L-Cysteine + Glycine in the cytosol. Alanyl aminopeptidase (cys-gly) (EC 3.4.13.18), encoded by WP_091677622.1 or WP_091681386.1 or WP_091681898.1.
- L-Cysteine + H2O -> Hydrogen sulfide + Ammonium + Pyruvate in the cytosol. Cysteine Desulfhydrase (EC 4.4.1.8), encoded by WP_091677515.1.
- O-Acetyl-L-serine + Hydrogen sulfide -> Acetate + L-Cysteine + H+ in the cytosol. Cysteine synthase (EC 2.5.1.65), encoded by WP_091680495.1 or WP_091681943.1 or WP_091682721.1.
- ATP + GTP + H2O + Sulfate -> Adenosine 5'-phosphosulfate + GDP + Phosphate + Diphosphate in the cytosol. Sulfate adenyltransferase (EC 2.7.7.4), encoded by WP_091680700.1 or (WP_091681213.1 and WP_091681215.1) or (WP_091681215.1 and WP_091682618.1) or (WP_091681215.1 and WP_091684947.1).
- Adenosine 5'-phosphosulfate + ATP -> ADP + H+ + 3'-Phosphoadenylyl sulfate in the cytosol. Adenylyl-sulfate kinase (EC 2.7.1.25), encoded by WP_091685619.1.
- 3'-Phosphoadenylyl sulfate + Reduced thioredoxin -> 2 H+ + Adenosine 3',5'-bisphosphate + Sulfite + Oxidized thioredoxin in the cytosol. Phosphoadenylyl-sulfate reductase (thioredoxin) (EC 1.8.4.8), encoded by WP_091681885.1 or WP_091682172.1.
- H2O + Adenosine 3',5'-bisphosphate -> AMP + Phosphate in the cytosol. 3',5'-bisphosphate nucleotidase (EC 3.1.3.7), encoded by WP_091680312.1 or WP_091682733.1.
- Glutaredoxin (reduced) + 3'-Phosphoadenylyl sulfate -> Glutaredoxin (oxidized) + 2 H+ + Adenosine 3',5'-bisphosphate + Sulfite in the cytosol. Phosphoadenylyl-sulfate reductase (glutaredoxin) (EC 1.8.4.8), encoded by WP_091677140.1 or WP_091685638.1.
- Acetyl-CoA + L-Serine <-> O-Acetyl-L-serine + CoA in the cytosol. Serine O-acetyltransferase (EC 2.3.1.30), encoded by WP_091681081.1 or WP_091682222.1 or WP_091685735.1.
- O-Acetyl-L-serine + Thiosulfate -> Acetate + S-Sulfo-L-cysteine in the cytosol. O-acetyl-L-serine sulfhydrylase (EC 2.5.1.47), encoded by WP_091685867.1.

Genes: WP_091685619.1, WP_091677622.1, WP_091681386.1, WP_091681898.1, WP_091680312.1, WP_091682733.1, WP_091677515.1, WP_091680495.1, WP_091681943.1, WP_091682721.1, WP_091681885.1, WP_091682172.1, WP_091677140.1, WP_091685638.1, WP_091680700.1, WP_091681213.1, WP_091681215.1, WP_091682618.1, WP_091684947.1, WP_091681081.1, WP_091682222.1, WP_091685735.1, WP_091685867.1